Organism: Verrucosispora sioxanthis. Proteins placed by automatic annotation (unreviewed entries).

Member: pyridoxal 5'-phosphate synthase (glutamine hydrolyzing) (EC 4.3.3.6). Genes: pdxS (ENC19_00755, A0A6M1L1W9)
  aldehydo-D-ribose 5-phosphate + D-glyceraldehyde 3-phosphate + L-glutamine = pyridoxal 5'-phosphate + L-glutamate + phosphate + 3 H2O + H(+) [RHEA:31507]
Member: pyridoxal 5'-phosphate synthase (glutamine hydrolyzing) (EC 4.3.3.6); glutaminase (EC 3.5.1.2). Genes: pdxT (ENC19_00750, A0A6M1KTC7)
  aldehydo-D-ribose 5-phosphate + D-glyceraldehyde 3-phosphate + L-glutamine = pyridoxal 5'-phosphate + L-glutamate + phosphate + 3 H2O + H(+) [RHEA:31507]
  L-glutamine + H2O = L-glutamate + NH4(+) [RHEA:15889]

Pathway: pyridoxal 5'-phosphate biosynthesis (cofactor biosynthesis) in Verrucosispora sioxanthis.
